Tryptophan metabolism - Parasphingopyxis algicola
KEGG pathway palg00380
Organism: Parasphingopyxis algicola (Prokaryotes > Bacteria > Alphaproteobacteria > Parasphingopyxis)
Projected from a reference pathway through KEGG orthologs, so not all of it need apply to this organism.
Class: Metabolism > Amino acid metabolism

[Reactions]
  L-Tryptophan => L-Formylkynurenine. L-Tryptophan + Oxygen <=> L-Formylkynurenine (R00678, EC 1.13.11.11, 1.13.11.52). Catalysed by tryptophan 2,3-dioxygenase: HFP57_14710; indoleamine 2,3-dioxygenase: HFP57_00940.
  3-Hydroxy-L-kynurenine => 3-Hydroxyanthranilate. 3-Hydroxy-L-kynurenine + H2O <=> 3-Hydroxyanthranilate + L-Alanine (R02668, EC 3.7.1.3). Catalysed by kynureninase: kynU (HFP57_05945).
  3-Hydroxyanthranilate => Cinnavalininate. 2 3-Hydroxyanthranilate + 4 Oxygen <=> Cinnavalininate + 2 Superoxide + 2 Hydrogen peroxide + 2 H+ (R02670, EC 1.11.1.21). Catalysed by catalase-peroxidase: katG (HFP57_01830).
  Indole-3-acetaldehyde => Indole-3-acetate. Indole-3-acetaldehyde + NAD+ + H2O <=> Indole-3-acetate + NADH + H+ (R02678, EC 1.2.1.3). Catalysed by aldehyde dehydrogenase (NAD+): HFP57_16005, HFP57_17805.
  (Indol-3-yl)acetamide => Indole-3-acetate. (Indol-3-yl)acetamide + H2O <=> Indole-3-acetate + Ammonia (R03096, EC 3.5.1.4). Catalysed by amidase: HFP57_14655.
  3-Indoleacetonitrile => Indole-3-acetate. 3-Indoleacetonitrile + 2 H2O <=> Indole-3-acetate + Ammonia (R03093, EC 3.5.5.1). Catalysed by nitrilase: HFP57_04325.
  L-Formylkynurenine => Formylanthranilate. L-Formylkynurenine + H2O <=> Formylanthranilate + L-Alanine (R03936, EC 3.7.1.3). Catalysed by kynureninase: kynU.
  L-Kynurenine => Anthranilate. L-Kynurenine + H2O <=> Anthranilate + L-Alanine (R00987, EC 3.7.1.3). Catalysed by kynureninase: kynU.
  3-Hydroxykynurenamine => 4,8-Dihydroxyquinoline. 3-Hydroxykynurenamine + Oxygen <=> 4,8-Dihydroxyquinoline + Ammonia + Hydrogen peroxide (R04907, EC 1.4.3.4). Catalysed by monoamine oxidase: HFP57_14125.
  2-Oxoadipate => Glutaryl-CoA. 2-Oxoadipate + CoA + NAD+ <=> Glutaryl-CoA + CO2 + NADH + H+ (R01933, EC 1.2.1.-). Catalysed by dihydrolipoyl dehydrogenase: lpdA (HFP57_08790), lpdA (HFP57_14990); 2-oxoglutarate dehydrogenase E2 component (dihydrolipoamide succinyltransferase): odhB (HFP57_08805).
  Glutaryl-CoA => Crotonoyl-CoA. Glutaryl-CoA + Electron-transferring flavoprotein <=> Crotonoyl-CoA + Reduced electron-transferring flavoprotein + CO2 (R02488, EC 1.3.8.6). Catalysed by glutaryl-CoA dehydrogenase: HFP57_14685.
  Crotonoyl-CoA => (S)-3-Hydroxybutanoyl-CoA. (S)-3-Hydroxybutanoyl-CoA <=> Crotonoyl-CoA + H2O (R03026, EC 4.2.1.17). Catalysed by enoyl-CoA hydratase: HFP57_05730.
  Acetoacetyl-CoA => Acetyl-CoA. 2 Acetyl-CoA <=> CoA + Acetoacetyl-CoA (R00238, EC 2.3.1.9). Catalysed by acetyl-CoA C-acetyltransferase: HFP57_02395, HFP57_02450, HFP57_05920, HFP57_14395, HFP57_14690.
  5-Hydroxy-L-tryptophan => 5-Hydroxy-N-formylkynurenine. 5-Hydroxy-L-tryptophan + Oxygen <=> 5-Hydroxy-N-formylkynurenine (R02702, EC 1.13.11.52). Catalysed by indoleamine 2,3-dioxygenase: HFP57_00940.
  5-Hydroxykynurenamine => 4,6-Dihydroxyquinoline. 5-Hydroxykynurenamine + H2O + Oxygen <=> 4,6-Dihydroxyquinoline + Ammonia + Hydrogen peroxide + H2O (R04908, EC 1.4.3.4). Catalysed by monoamine oxidase: HFP57_14125.
  Serotonin => 5-Hydroxyindoleacetaldehyde. Serotonin + H2O + Oxygen <=> 5-Hydroxyindoleacetaldehyde + Ammonia + Hydrogen peroxide (R02908, EC 1.4.3.4). Catalysed by monoamine oxidase: HFP57_14125.
  5-Hydroxyindoleacetaldehyde => 5-Hydroxyindoleacetate. 5-Hydroxyindoleacetaldehyde + NAD+ + H2O <=> 5-Hydroxyindoleacetate + H+ + NADH (R04903, EC 1.2.1.3). Catalysed by aldehyde dehydrogenase (NAD+): HFP57_16005, HFP57_17805.
  Serotonin => Formyl-5-hydroxykynurenamine. Serotonin + Oxygen <=> Formyl-5-hydroxykynurenamine (R02909, EC 1.13.11.52). Catalysed by indoleamine 2,3-dioxygenase: HFP57_00940.
  Melatonin => Formyl-N-acetyl-5-methoxykynurenamine. Melatonin + Oxygen <=> Formyl-N-acetyl-5-methoxykynurenamine (R03628, EC 1.13.11.52). Catalysed by indoleamine 2,3-dioxygenase: HFP57_00940.
  Tryptamine => Indole-3-acetaldehyde. Tryptamine + H2O + Oxygen <=> Indole-3-acetaldehyde + Ammonia + Hydrogen peroxide (R02173, EC 1.4.3.4). Catalysed by monoamine oxidase: HFP57_14125.
